UDP-alpha-D-glucuronate biosynthesis in Hyphomonas hirschiana VP5

Class: Nucleotide-sugar biosynthesis. Proteins placed by automatic annotation (unreviewed entries).

Sub-pathway: UDP-alpha-D-glucuronate from UDP-alpha-D-glucose
Step 1 of 1: UDP-glucose 6-dehydrogenase (EC 1.1.1.22). Genes: HHI_16527 (A0A059F8J4)
  UDP-alpha-D-glucose + 2 NAD(+) + H2O = UDP-alpha-D-glucuronate + 2 NADH + 3 H(+) [RHEA:23596]
